A KEGG organism pathway
Organism: Niabella defluvii (Prokaryotes > Bacteria > Bacteroidota > Niabella)
The steps and any description are KEGG's general ones. This genome's genes are matched to them by orthology.
Only part of this genome's gene assignments is listed here.

Reaction sequence 1 (genes listed for only part of it):
1. 5-Phospho-alpha-D-ribose 1-diphosphate <=> 1-(5-Phospho-D-ribosyl)-ATP. 1-(5-Phospho-D-ribosyl)-ATP + Diphosphate <=> ATP + 5-Phospho-alpha-D-ribose 1-diphosphate (R01071, EC 2.4.2.17). Catalysed by ATP phosphoribosyltransferase: hisG (KRR40_35625).
2. 1-(5-Phospho-D-ribosyl)-ATP => Phosphoribosyl-AMP. 1-(5-Phospho-D-ribosyl)-ATP + H2O <=> Phosphoribosyl-AMP + Diphosphate (R04035, EC 3.6.1.31). Catalysed by phosphoribosyl-AMP cyclohydrolase / phosphoribosyl-ATP pyrophosphohydrolase: hisIE (KRR40_35545).
3. Phosphoribosyl-AMP => 5-(5-Phospho-D-ribosylaminoformimino)-1-(5-phosphoribosyl)-imidazole-4-carboxamide. Phosphoribosyl-AMP + H2O <=> 5-(5-Phospho-D-ribosylaminoformimino)-1-(5-phosphoribosyl)-imidazole-4-carboxamide (R04037, EC 3.5.4.19). Catalysed by phosphoribosyl-AMP cyclohydrolase / phosphoribosyl-ATP pyrophosphohydrolase: hisIE.
4. 5-(5-Phospho-D-ribosylaminoformimino)-1-(5-phosphoribosyl)-imidazole-4-carboxamide <=> N-(5'-Phospho-D-1'-ribulosylformimino)-5-amino-1-(5''-phospho-D-ribosyl)-4-imidazolecarboxamide (R04640, EC 5.3.1.16). Catalysed by phosphoribosylformimino-5-aminoimidazole carboxamide ribotide isomerase: hisA (KRR40_35555).
5. N-(5'-Phospho-D-1'-ribulosylformimino)-5-amino-1-(5''-phospho-D-ribosyl)-4-imidazolecarboxamide => D-erythro-1-(Imidazol-4-yl)glycerol 3-phosphate. N-(5'-Phospho-D-1'-ribulosylformimino)-5-amino-1-(5''-phospho-D-ribosyl)-4-imidazolecarboxamide + L-Glutamine <=> D-erythro-1-(Imidazol-4-yl)glycerol 3-phosphate + 1-(5'-Phosphoribosyl)-5-amino-4-imidazolecarboxamide + L-Glutamate (R04558, EC 4.3.2.10). Catalysed by imidazole glycerol-phosphate synthase subunit HisH: hisH (KRR40_35565), hisH (KRR40_40070).
6. D-erythro-1-(Imidazol-4-yl)glycerol 3-phosphate => 3-(Imidazol-4-yl)-2-oxopropyl phosphate. Reaction R03457.
7. 3-(Imidazol-4-yl)-2-oxopropyl phosphate <=> L-Histidinol phosphate. Reaction R03243.
8. L-Histidinol phosphate => L-Histidinol. Reaction R03013.
9. L-Histidinol => L-Histidinal. Reaction R03012.
10. L-Histidinal => L-Histidine. Reaction R01163.

This pathway is Histidine metabolism - Niabella defluvii.
KEGG pathway ndf00340
Class: Metabolism > Amino acid metabolism
